# Marf1
Organism: Mus musculus (translated from human by orthology)
Evidence: text mining, prediction, high-throughput screens or automatic expansion of pathway diagrams; not curated as such by hand
Identifier: Q8BJ34
Protein name: Meiosis regulator and mRNA stability factor 1

Text-mined or predicted regulation:
1. Egf (Pro-epidermal growth factor) acts on Marf1 [BEL-Large-Corpus; PMID 17081983]
2. Transcription factors without a cited paper, each regulates transcription of Marf1: Arid3a, Hhex, Mybl2, Znf740 [ReMap, DoRothEA confidence D]; Cebpa, E2f4, Egr1, Ets1, Fos, Foxa1, Hnf4a, Stat1 [PAZAR, DoRothEA confidence D]; Ctcf [ARACNe-GTEx, PAZAR, DoRothEA confidence D]; Nfkb1 [ENCODE-proximal]; Runx1 [HOCOMOCO, PAZAR, DoRothEA confidence C]; Sox2 [HOCOMOCO, JASPAR, PAZAR, DoRothEA confidence C]; Zfp384 [HOCOMOCO, JASPAR, ReMap, DoRothEA confidence C]